Organism: Sinomonas humi. Proteins placed by automatic annotation (unreviewed entries).

Sub-pathway: protein N(6)-(lipoyl)lysine from octanoyl-[acyl-carrier-protein]
Step 1 of 2: lipoyl(octanoyl) transferase (EC 2.3.1.181). Genes: lipB (LK10_09975, A0A0B2AIJ8)
  octanoyl-[ACP] + L-lysyl-[protein] = N(6)-octanoyl-L-lysyl-[protein] + holo-[ACP] + H(+) [RHEA:17665]
Step 2 of 2: lipoyl synthase (EC 2.8.1.8). Genes: lipA (LK10_09980, A0A0B2AMM0)
  [[Fe-S] cluster scaffold protein carrying a second [4Fe-4S](2+) cluster] + N(6)-octanoyl-L-lysyl-[protein] + 2 oxidized [2Fe-2S]-[ferredoxin] + 2 S-adenosyl-L-methionine + 4 H(+) = [[Fe-S] cluster scaffold protein] + N(6)-[(R)-dihydrolipoyl]-L-lysyl-[protein] + 4 Fe(3+) + 2 hydrogen sulfide + 2 5'-deoxyadenosine + 2 L-methionine + 2 reduced [2Fe-2S]-[ferredoxin] [RHEA:16585]

Pathway: protein lipoylation via endogenous pathway (protein modification) in Sinomonas humi.
